MapMan bin: Cellular respiration > tricarboxylic acid cycle > succinate dehydrogenase complex > components > iron-sulphur component SDH2
Species: Zoysia japonica ssp. nagirizaki
Database: MapMan bin assignment (PLAZA 5.0)
Identifier: 2.3.6.1.2
Parent bin: Cellular respiration > tricarboxylic acid cycle > succinate dehydrogenase complex > components

Genes assigned to this bin (2):
- Zjn_sc00039.1.g04800.1.am.mk
- Zjn_sc00071.1.g00950.1.sm.mkhc
